EMBL GEMs Paludisphaera borealis PX4: Histidine metabolism
Organism: Paludisphaera borealis PX4
11 reactions and 13 genes.
The model file names no subsystems; reactions are grouped by the subsystem or pathway that their identifiers have in BiGG, VMH, KEGG or MetaCyc, so a group may be only a fragment of its pathway.

- Allantoate + H2O <=> (-)-Ureidoglycolate + Urea in the cytosol. Allantoate amidinohydrolase  reversible (EC 3.5.3.4), no gene assigned.
- ATP + Alpha-D-Ribose 5-phosphate <=> AMP + H+ + 5-Phospho-alpha-D-ribose 1-diphosphate in the cytosol. Phosphoribosylpyrophosphate synthetase (EC 2.7.6.1), encoded by WP_076345272.1 or WP_083713302.1.
- ATP + 5-Phospho-alpha-D-ribose 1-diphosphate => Diphosphate + 1-(5-Phosphoribosyl)-ATP in the cytosol. ATP phosphoribosyltransferase (EC 2.4.2.17), encoded by WP_076345825.1.
- H2O + 1-(5-Phosphoribosyl)-ATP => H+ + Diphosphate + 1-(5-Phosphoribosyl)-AMP in the cytosol. Phosphoribosyl-ATP pyrophosphatase (EC 3.6.1.31), no gene assigned.
- H2O + 1-(5-Phosphoribosyl)-AMP => 1-(5-Phosphoribosyl)-5-[(5-phosphoribosylamino)methylideneamino]imidazole-4-carboxamide in the cytosol. Phosphoribosyl-AMP cyclohydrolase (EC 3.5.4.19), encoded by WP_076343460.1.
- 1-(5-Phosphoribosyl)-5-[(5-phosphoribosylamino)methylideneamino]imidazole-4-carboxamide <=> 5-[(5-phospho-1-deoxyribulos-1-ylamino)methylideneamino]-1-(5-phosphoribosyl)imidazole-4-carboxamide in the cytosol. 1-(5-phosphoribosyl)-5-[(5-phosphoribosylamino)methylideneamino)imidazole-4-carboxamide isomerase (EC 5.3.1.16), encoded by WP_076349697.1 or WP_083713697.1.
- L-Glutamine + 5-[(5-phospho-1-deoxyribulos-1-ylamino)methylideneamino]-1-(5-phosphoribosyl)imidazole-4-carboxamide => 5-Amino-1-(5-Phospho-D-ribosyl)imidazole-4-carboxamide + D-erythro-1-(Imidazol-4-yl)glycerol 3-phosphate + L-Glutamate + H+ in the cytosol. Imidazole-glycerol-3-phosphate synthase (EC 4.1.3.-), encoded by WP_076348631.1 or WP_076349695.1 or (WP_076348631.1 and WP_076349695.1).
- D-erythro-1-(Imidazol-4-yl)glycerol 3-phosphate => H2O + 3-(Imidazol-4-yl)-2-oxopropyl phosphate in the cytosol. Imidazoleglycerol-phosphate dehydratase (EC 4.2.1.19), encoded by WP_076350190.1.
- L-Glutamate + 3-(Imidazol-4-yl)-2-oxopropyl phosphate => 2-Oxoglutarate + L-Histidinol phosphate in the cytosol. Histidinol-phosphate transaminase (EC 2.6.1.9), encoded by WP_076351528.1.
- H2O + L-Histidinol phosphate => L-Histidinol + Phosphate in the cytosol. Histidinol-phosphatase (EC 3.1.3.15), encoded by WP_076347765.1.
- H2O + L-Histidinol + 2 NAD+ => 3 H+ + L-Histidine + 2 NADH in the cytosol. Histidinol dehydrogenase (EC 1.1.1.23), encoded by WP_076343990.1 or WP_099092040.1.

Genes: WP_076345825.1, WP_076343990.1, WP_099092040.1, WP_076347765.1, WP_076351528.1, WP_076348631.1, WP_076349695.1, WP_076350190.1, WP_076343460.1, WP_076349697.1, WP_083713697.1, WP_076345272.1, WP_083713302.1